Organism: Peucedramus taeniatus. Proteins placed by automatic annotation (unreviewed entries).

Member: aldose 1-epimerase (EC 5.1.3.3). Genes: Galm (PEUTAE_R03312, A0A852FCR1)
  alpha-D-glucose = beta-D-glucose [RHEA:10264]
  alpha-D-galactose = beta-D-galactose [RHEA:28675]
Member: UDP-glucose--hexose-1-phosphate uridylyltransferase (EC 2.7.7.12). Genes: Galt (PEUTAE_R01043, A0A852FB55)
  alpha-D-galactose 1-phosphate + UDP-alpha-D-glucose = alpha-D-glucose 1-phosphate + UDP-alpha-D-galactose [RHEA:13989]
Member: UDP-glucose 4-epimerase (EC 5.1.3.2); UDP-N-acetylglucosamine 4-epimerase (EC 5.1.3.7). Genes: Gale (PEUTAE_R13412, A0A852F1Q1)
  UDP-alpha-D-glucose = UDP-alpha-D-galactose [RHEA:22168]
  UDP-N-acetyl-alpha-D-glucosamine = UDP-N-acetyl-alpha-D-galactosamine [RHEA:20517]

Pathway: galactose metabolism (carbohydrate metabolism) in Peucedramus taeniatus.
